One subsystem of EMBL GEMs Sphingobacterium mizutaii DSM 11724, a genome-scale metabolic model of Sphingobacterium mizutaii DSM 11724: 3 reactions.
The model file names no subsystems; reactions are grouped by the subsystem or pathway that their identifiers have in BiGG, VMH, KEGG or MetaCyc, so a group may be only a fragment of its pathway.

reaction | equation | compartment | EC | gene rule | PMID
Benzoylsuccinyl-CoA thiolase | CoA + 4 H+ + O-Succinylbenzoyl-CoA ⇌ Succinyl-CoA + Benzoyl-CoA | cytosol | - | - | -
Succinyl:benzoate CoA transferase | 4 H+ + Succinyl-CoA + Benzoate ⇌ Succinate + Benzoyl-CoA | cytosol | - | - | -
P-cresol methylhydroxylase / 4-hydroxybenzyl alcohol dehydrogenase(membrane bound, enzyme) | Menaquinone 8 [cytosol] + 4-Hydroxy-benzyl alcohol [periplasm] → Menaquinol 8 [cytosol] + 4-Hydroxybenzaldehyde [periplasm] | several | - | - | -

Subsystem: Aromatic Compound degradation